phosphatidylcholine biosynthesis II

Organism: Manihot esculenta
Source: CassavaCyc table of unknown date (computationally predicted pathway/genome database)

Identifier: PWY4FS-2
Pathway class: Phosphatidylcholine Biosynthesis
Evidence in the reference record: experimental
References: PMID 11115895, 16666464, 16666397, 7998981

Summary (from the reference record of this pathway):
Phosphatidylcholine is one of the major constituents of membrane phospholipids (see superpathway of phospholipid biosynthesis II (plants)). The phosphatidylcholine biosynthetic pathways vary among different organisms. There are at least four alternative routes have been reported in plants. Two additional routes were reported in animals[PMID 438165] and bacteria[PMID 10858449]. 1) The Kennedy pathway (phosphatidylcholine biosynthesis I) depends on choline kinase and on the availability of choline. 2) The second pathway (depicted here) depends on three consecutive N-methylation steps that are carried out on phospho-bases, phosphoethanolamine, phospho-N-methylethanolamine, and phospho-N-dimethylethanolamine. 3) The third pathway (phosphatidylcholine biosynthesis III) depends on an initial N-methylation with phospho-base phosphoethanolamine, and followed by two downstream N-methylations on phosphatidyl-bases, phosphatidyl-N-methylethanolamine and phosphatidyl-N-dimethylethanolamine. In plants, phosphatidyl-N-methylethanolamine is believed to be derived from CDP-methylethanolamine, whereas in animals, it is a direct methylation product from phosphatidylethanolamine[PMID 438165]. 4) The forth pathway (phosphatidylcholine biosynthesis IV) depends on two N-methylations with phospho-base phosphoethanolamine and phospho-N-methylethanolamine, followed by a downstream N-methylation on phosphatidyl-base phosphatidyl-N-dimethylethanolamine. Radio tracer experiments with crude cell extracts suggested such a pathway in Lemna and carrot[PMID 16666464], but not in soybean. An Arabidopsis gene (AtNMT1) was isolated through functional complementation of a yeast mutant deficient in phosphatidylcholine. Assay of the AtNMT1 recombinant enzyme indicated that it catalyzes three sequential methylations of phosphoethanolamine to form phosphocholine[PMID 11115895].

Reaction steps:
1. S-adenosyl-L-methionine + O-phosphoethanolamine => H+ + S-adenosyl-L-homocysteine + N-methylethanolamine phosphate (EC 2.1.1.103; 2.1.1.103-RXN)
   enzyme: phosphoethanolamine N-methyltransferase, encoded by Manes.03G163500, Manes.06G007100, Manes.08G056400, Manes.10G026200, Manes.14G171000, Manes.15G041600, Manes.17G110500
2. S-adenosyl-L-methionine + N-methylethanolamine phosphate => H+ + N-dimethylethanolamine phosphate + S-adenosyl-L-homocysteine (EC 2.1.1.103; RXN-5642)
   enzyme: N-methylphosphoethanolamine N-methyltransferase, encoded by Manes.06G007100, Manes.14G171000
3. S-adenosyl-L-methionine + N-dimethylethanolamine phosphate => H+ + phosphocholine + S-adenosyl-L-homocysteine (EC 2.1.1.103; RXN-5643)
   enzyme: S-adenosyl-L-methionine:N-dimethylethanolamine-phosphate N-methyltransferase, encoded by Manes.03G163500, Manes.06G007100, Manes.08G056400, Manes.10G026200, Manes.14G171000, Manes.15G041600, Manes.17G110500
4. H+ + phosphocholine + CTP => CDP-choline + diphosphate (EC 2.7.7.15; 2.7.7.15-RXN)
   enzyme: CTP:phosphocholine cytidylyltransferase, encoded by Manes.03G074300
5. a 1,2-diacyl-sn-glycerol + CDP-choline => a phosphatidylcholine + CMP + H+ (EC 2.7.8.2; RXN-5781)
   enzyme: diacylglycerol cholinephosphotransferase, encoded by Manes.06G076700, Manes.14G094200

Genes (10): Manes.03G163500, Manes.06G007100, Manes.08G056400, Manes.10G026200, Manes.14G171000, Manes.15G041600, Manes.17G110500, Manes.03G074300, Manes.06G076700, Manes.14G094200
